Disorders of mitochondrial homeostatis, dynamics, protein import, and quality control
Mus musculus pathway, WikiPathways WP5504
This pathway was inferred from Homo sapiens pathway WP5504.gpml (WP5504_r141379) with a 96.0% conversion rate.
Classified as: mitochondrial disease pathway; disease pathway

This pathway lists several genes involved in mechanisms involved in disorders of mitochondrial homeostatis, dynamics, protein import, and quality control. This pathway was inspired by Figure 46.1 of Edition 5, Chapter 46 of the book of Blau (ISBN 9783030677268). Genes linked to a disease in this book chapter are depicted in red.

Interactions:
- Afg3l2 -> SPAX5 (dashed line)
- Afg3l2 -> SCA28 (dashed line)
- Dnm1l -> DLP1 deficiency (dashed line)
- Mipep -> COXPD31 (dashed line)
- Aifm1 -> COXPD6 (dashed line)
- Gm9803 (Pam16l) -> SMDMDM (dashed line)
- Gdap1l1 -> CMT2K (dashed line)
- Gdap1l1 -> CMT4A (dashed line)
- Mitochondrial dysfunction -> Mitophagy
- Agk -> Sengers syndrome (dashed line)
- Agk -> Cataract 38 (AR) (dashed line)
- Mff -> MFF deficiency (dashed line)
- Pitrm1 -> Pitrilysin metallopeptidase 1 deficiency (dashed line)
- Pitrm1 -> SCAR30 (dashed line)
- Stat2 -> IMD44 (dashed line)
- C1qbp -> COXPD33 (dashed line)
- Pmpca -> SCAR2 (dashed line)
- (Afg3l2, Aifm1, Agk, C1qbp, Clpb, Clpp, Dnajc19, Gfer, Hspa9, HSPD1, Htra2, Lonp1, Mipep, Gm9803 (Pam16l), Pitrm1, Pmpca, Pmpcb, Sfxn4, Spg7, Timm8a1, Timm50, Timmdc1, Xpnpep3) -> (Opa3, Dnm1l, Gdap1l1, Mff, Stat2, Trak1, Mfn2, Opa1, Slc25a46, Yme1l1, Msto1)
- (Opa3, Dnm1l, Gdap1l1, Mff, Stat2, Trak1, Mfn2, Opa1, Slc25a46, Yme1l1, Msto1) -> Degradation
- Clpb -> MEGCANN (dashed line)
- Pmpcb -> MMDS6 (dashed line)
- Clpp -> PRLTS3 (dashed line)
- Mfn2 -> CMT2A2A (dashed line)
- Mfn2 -> CMT2A2B (dashed line)
- Dnajc19 -> MGCA5 (dashed line)
- Sfxn4 -> COXPD18 (dashed line)
- Msto1 -> MMYAT (dashed line)
- Spg7 -> Paraplegin Deficiency (dashed line)
- Gfer -> GFER deficiency (dashed line)
- Opa1 -> OPA1 (dashed line)
- Opa1 -> Behr syndrome (dashed line)
- Timm8a1 -> MTS (dashed line)
- Hspa9 -> SIDBA4 (dashed line)
- Opa3 -> MGA3 (dashed line)
- Timm50 -> MGCA9 (dashed line)
- Timmdc1 -> Mitochondrial complex I deficiency (dashed line)
- HSPD1 -> HLD4 (dashed line)
- HSPD1 -> SPG13 (dashed line)
- Slc25a46 -> HMSN6B (dashed line)
- Xpnpep3 -> NPHPL1 (dashed line)
- Yme1l1 -> OPA11 (dashed line)
- Htra2 -> MGCA8 (dashed line)
- Lonp1 -> CODAS (dashed line)
- Trak1 -> Trafficking kinesin- binding protein 1 deficiency (dashed line)
- Trak1 -> EIEE68 (dashed line)
- Rtn4ip1 stimulates [CoQ biosynthesis]
- [CoQ biosynthesis] -> Coq3
- [CoQ biosynthesis] -> Coq5
- Coq3 modifies (Coq3, Biotin) (catalysed by Rtn4ip1; Found in transgenic mouse model; PMID 37884807)
- Usp9x stimulates Pycrl (Pycr3) (PMID 39075050)
- Pink1 -> PARK6 (dashed line)
- NADPH binds Pycrl (Pycr3) (PMID 39075050)
- Prkn -> PARK2 (dashed line)
- [Urea cycle] -> Arginine (dashed line)
- [Urea cycle] -> Ornithine (dashed line)
- Arginine -> Pyrroline-5- carboxylate (dashed line)
- Pyrroline-5- carboxylate => Proline (catalysed by Pycr1 [mitochondria], Pycrl (Pycr3), Pycr2 [mitochondria]; PMID 39075050)
- Proline is linked to Proline [mitochondria] (PMID 39075050)
- Proline [mitochondria] => Pyrroline-5- carboxylate [mitochondria]
- Pyrroline-5- carboxylate [mitochondria] is linked to Pyrroline-5- carboxylate (PMID 39075050)
- Ornithine -> Pyrroline-5- carboxylate (dashed line)
- Ppa2 -> SCFI (dashed line)
- Sacs -> Sacsin deficiency (dashed line)
- Txn2 -> COXPD29 (dashed line)
- Tmem126a stimulates Oxa1l (PMID 38199007)
- Oxa1l stimulates [Inner membrane translocation insertion]
- [TCA cycle] -> Glutamate (dashed line)
- [TCA cycle] -> α-Ketoglutarate (dashed line)
- Glutamate -> Pyrroline-5- carboxylate (dashed line)
- α-Ketoglutarate -> Glutamate (dashed line)
- Usp9x -> MRX99 (dashed line)
- Txnrd2 -> GCCD5 (dashed line)
- Vcp -> IBMPFD1 (dashed line)
- Atad3a -> HAYOS (dashed line)
- (Ufd1, Nploc4) modifies Ufd1:Nploc4:Vcp complex (PMID 38891822)
- Ufd1:Nploc4:Vcp complex -> Mitophagy regulation
- (Ubxn1, SASK1) modifies Vcp:Ubxn1:SASK1:Plek complex (modified by Plek; PMID 38891822)
- Vcp:Ubxn1:SASK1:Plek complex modifies (Mfn2, Mfn1) (modified by Pink1; Degradation; PMID 38891822)
- Micos13 -> MIC13 (dashed line)
- Micos13 -> COXPD37 (dashed line)
- Tmem126a -> OPA7 (dashed line)
- Rtn4ip1 -> OPA10 (dashed line)
- Micu1 -> MPXPS (dashed line)
- Ubxn6 modifies Mcl1 (modified by Vcp; Degradation; PMID 38891822)
- Mcl1 -> Mitochondrial membrane potential
- Vcp modifies Marchf5 (Detachment from mitochondrial outer membrane; PMID 38891822)

Also drawn, without a connecting line: Afg3l2; Mipep; Aifm1; Gm9803 (Pam16l); Agk; Pitrm1; C1qbp; Pmpca; Clpb; Pmpcb; Clpp; Sfxn4; Dnm1l; Dnajc19; Spg7; Mfn2; Pink1; Gdap1l1; Gfer; Timm8a1; Msto1; Prkn; Mff; Hspa9; Timm50; Opa1; Sacs; Stat2; HSPD1; Timmdc1; Opa3; Htra2; Xpnpep3; Slc25a46; Trak1; Lonp1; Yme1l1; Atad3a; Txn2; Micu1; Ppa2; Micos13; Txnrd2

Genes and proteins (61): Ubxn1, Oxa1l, Afg3l2, Yme1l1, Pycr3, Opa3, Ufd1, Coq3, Aifm1, Agk, C1qbp, Clpb, Clpp, Dnajc19, Gfer, Hspa9, Hspd1, Htra2, Lonp1, Mipep, Pam16l, Pitrm1, Pmpca, Pmpcb, Sfxn4, Spg7, Timm8a1, Timm50, Timmdc1, Xpnpep3, Dnm1l, Gdap1l1, Mff, Stat2, Trak1, Mfn2, Opa1, Slc25a46, Msto1, Pink1, Prkn, Sacs, Ppa2, Txn2, Txnrd2, Micu1, Atad3a, Micos13, Rtn4ip1, Tmem126a, Usp9x, Vcp, Coq5, Pycr1, Pycr2, Nploc4, Plek, Mfn1, Ubxn6, Mcl1, Marchf5

Metabolites: Arginine, NADPH, Pyrroline-5- carboxylate, Proline, Biotin, Ornithine, Glutamate, α-Ketoglutarate

Linked pathways: Urea cycle; Inner membrane translocation insertion; CoQ biosynthesis; TCA cycle
Diagram labels: Mitochondrial biogenesis; Mitochondrial degradation; Fission; Protein import, sorting and processing; Filamentous mitochondria; Fragmented mitochondria; Fusion; Motility; Mitochondrial function; Phosphate metabolism; Redox metabolism; Contact site and cristae organization; Calcium uptake
Notes on components:
- NADPH: cofactor to PYCR3
- Yme1l1: Not in Figure, but added in Table 46.35
- Pycrl (Pycr3): Active in Cytosol
- Xpnpep3: Listed as XNPEP3 in the chapter.
- Rtn4ip1: also known as optic atrophy-10 (OPA10); NADPH oxidoreductase, enriched in the mitochondrial matrix of muscle tissues. DOI: https://doi.org/10.1038/s41589-023-01452-w
- Rtn4ip1: "COQ3 was the most strongly biotinylated protein by RTN4IP1-TurboID, suggesting a potential involvement of RTN4IP1 in the CoQ production pathway within the mitochondria" DOI: https://doi.org/10.1038/s41589-023-01452-w
- Usp9x: Ubiquitin-specific peptidase 9 X-linked
- Usp9x: "Collectively, these findings suggest that USP9x regulates the proline biosynthesis pathway and the proline cycle via PYCR3, which affects PPP and mitochondrial respiration." DOI: https://doi.org/10.1038/s41420-024-02111-2
- Coq5: "Given that we identified COQ5 as part of the interactome of RTN4IP1-TurboID, it will be intriguing to further investigate whether RTN4IP1 can assist this reaction of COQ5." DOI: https://doi.org/10.1038/s41589-023-01452-w
- α-Ketoglutarate: aka 2-oxoglutaric acid
- Pycr1: Active in Cytosol
- Pycr2: Active in Cytosol
Literature for components:
- Arginine: PMID 39075050
- NADPH: PMID 39075050
- Pycrl (Pycr3): PMID 39075050
- Pyrroline-5- carboxylate: PMID 39075050
- Proline: PMID 39075050
- Rtn4ip1: PMID 37884807
- Coq5: PMID 37884807
- Ornithine: PMID 39075050
- Glutamate: PMID 39075050
- α-Ketoglutarate: PMID 39075050
- Pycr1: PMID 39075050
- Pycr2: PMID 39075050
References:
- (2024) Mitochondrial matrix RTN4IP1/OPA10 is an oxidoreductase for coenzyme Q synthesis Nat Chem Biol. PMID 37884807
- Becirovic T et al. (2024) Deubiquitinase USP9x regulates the proline biosynthesis pathway in non-small cell lung cancer. Cell Death Discov. PMID 39075050
- Poerschke S et al. (2024) Identification of TMEM126A as OXA1L-interacting protein reveals cotranslational quality control in mitochondria. Mol Cell. PMID 38199007
- Pontifex CS et al. (2024) Valosin-Containing Protein (VCP): A Review of Its Diverse Molecular Functions and Clinical Phenotypes. Int J Mol Sci. PMID 38891822
- Blau, Nenad et al. (2014) Physician's Guidee to the Diagnosis, Treatment, and Follow-Up of Inherited Metabolic Diseases' Springer-Verlag Berlin Heidelberg Ed.4. ISBN 9783642403361
- Park I et al. (2024) Mitochondrial matrix RTN4IP1/OPA10 is an oxidoreductase for coenzyme Q synthesis. Nat Chem Biol. PMID 37884807